MapMan bin: Protein biosynthesis > organelle machinery > translation initiation > initiation factor (IF-1)
Species: Triticum aestivum
Database: MapMan bin assignment (PLAZA 5.0)
Identifier: 17.7.3.2
Parent bin: Protein biosynthesis > organelle machinery > translation initiation

Genes assigned to this bin (4):
- TraesCS1A03G0327400
- TraesCS5B03G0792800
- TraesCS3A03G1055200
- TraesCS3A03G1003800
